Organism: Arsenicicoccus cauae. Proteins placed by automatic annotation (unreviewed entries).

Sub-pathway: biotin from 7,8-diaminononanoate
Step 1 of 2: dethiobiotin synthase (EC 6.3.3.3). Genes: bioD (GGG17_10825, A0A6I3IVV4)
  (7R,8S)-7,8-diammoniononanoate + CO2 + ATP = (4R,5S)-dethiobiotin + ADP + phosphate + 3 H(+) [RHEA:15805]
Step 2 of 2: biotin synthase (EC 2.8.1.6). Genes: bioB (GGG17_01290, A0A6I3IKZ9)
  (4R,5S)-dethiobiotin + (sulfur carrier)-SH + 2 reduced [2Fe-2S]-[ferredoxin] + 2 S-adenosyl-L-methionine = (sulfur carrier)-H + biotin + 2 5'-deoxyadenosine + 2 L-methionine + 2 oxidized [2Fe-2S]-[ferredoxin] [RHEA:22060]

Pathway: biotin biosynthesis (cofactor biosynthesis) in Arsenicicoccus cauae.
